Clusters of the STRING functional association network
Organism: Trypanosoma theileri
Each line gives the genes, then the name.

TM35_002021000, TM35_000361400, TM35_000251070, TM35_000192660, TM35_000053300, TM35_000033630 -> Mixed, incl. Ribosomal protein L14, and Ribosomal protein L35A
TM35_000063300, TM35_000631220, TM35_000421500, TM35_000461180, TM35_000371660, TM35_000341070, TM35_000301090, TM35_000024100, TM35_000281790, TM35_000241850, TM35_000232530, TM35_000211110, TM35_000202600, TM35_000171190, TM35_000201290, TM35_000151530, TM35_000071180, TM35_000092910, TM35_000071800, TM35_000071610, TM35_000064760, TM35_000045480, TM35_000032780, TM35_000024330, TM35_000025200, TM35_000012750, TM35_000015550, TM35_000011370, TM35_000015460 -> Ribosomal scanning and start codon recognition
TM35_000063300, TM35_000631220, TM35_000421500, TM35_000371660, TM35_000341070, TM35_000024100, TM35_000281790, TM35_000241850, TM35_000232530, TM35_000211110, TM35_000202600, TM35_000171190, TM35_000201290, TM35_000151530, TM35_000071180, TM35_000092910, TM35_000071800, TM35_000064760, TM35_000032780, TM35_000025200, TM35_000012750, TM35_000011370, TM35_000015460 -> Formation of cytoplasmic translation initiation complex, and Formation of the ternary complex, and subsequently, the 43S complex
TM35_000063300, TM35_000631220, TM35_000421500, TM35_000371660, TM35_000024100, TM35_000232530, TM35_000211110, TM35_000151530, TM35_000071180, TM35_000092910, TM35_000032780 -> Formation of the ternary complex, and subsequently, the 43S complex
TM35_000341070, TM35_000201290, TM35_000071800, TM35_000064760, TM35_000015460 -> Eukaryotic 43S preinitiation complex
TM35_000301090, TM35_000071610, TM35_000045480, TM35_000024330, TM35_000015550 -> Mixed, incl. Ribosomal_S19e, and Plectin/S10 domain
TM35_000701100, TM35_000771080, TM35_000321440, TM35_000121410, TM35_000121420, TM35_000023860 -> Eukaryotic Translation Elongation, and Translation elongation factor EF1A, eukaryotic/archaeal
TM35_001981030, TM35_000631190, TM35_000491270, TM35_000441500, TM35_000401020, TM35_000352010, TM35_000321060, TM35_000292460, TM35_000281520, TM35_000291800, TM35_000242270, TM35_000231380, TM35_000261620, TM35_000191380, TM35_000192300, TM35_000161450, TM35_000151920, TM35_000161370, TM35_000122660, TM35_000111890, TM35_000102490, TM35_000091770, TM35_000091030, TM35_000073900, TM35_000071230, TM35_000042910, TM35_000034180, TM35_000024780, TM35_000013880, TM35_000016560 -> Mitochondrial translation, and Structural constituent of ribosome
TM35_001981030, TM35_000631190, TM35_000441500, TM35_000401020, TM35_000352010, TM35_000321060, TM35_000292460, TM35_000281520, TM35_000291800, TM35_000231380, TM35_000261620, TM35_000191380, TM35_000161450, TM35_000161370, TM35_000122660, TM35_000111890, TM35_000102490, TM35_000091770, TM35_000091030, TM35_000042910, TM35_000034180, TM35_000024780, TM35_000013880, TM35_000016560 -> Organellar ribosome, and Structural constituent of ribosome
TM35_001981030, TM35_000631190, TM35_000401020, TM35_000352010, TM35_000321060, TM35_000281520, TM35_000291800, TM35_000231380, TM35_000261620, TM35_000111890, TM35_000102490, TM35_000091030, TM35_000042910, TM35_000016560 -> Mixed, incl. Organellar ribosome, and Ribosomal protein L3
TM35_000631190, TM35_000401020, TM35_000352010, TM35_000321060, TM35_000281520, TM35_000231380, TM35_000261620, TM35_000091030, TM35_000042910 -> Mixed, incl. Organellar ribosome, and Ribosomal protein L3
TM35_000191380, TM35_000161450, TM35_000161370, TM35_000122660, TM35_000091770, TM35_000034180 -> Mixed, incl. Ribosomal small subunit assembly, and Protein transporter activity
TM35_000431180, TM35_000231820, TM35_000064320, TM35_000032010, TM35_000033430, TM35_000015560 -> Cotranslational protein targeting to membrane
TM35_000142760, TM35_000053930, TM35_000053910, TM35_000021950, TM35_000011350 -> Hypusine synthesis from eIF5A-lysine
TM35_000401130, TM35_000332240, TM35_000171350, TM35_000161290, TM35_000081850, TM35_000053580 -> Eukaryotic Translation Termination, and RF-1 domain
TM35_000791160, TM35_000591030, TM35_000301230, TM35_000291230, TM35_000281740, TM35_000271000, TM35_000231080, TM35_000222060, TM35_000231710, TM35_000192680, TM35_000181920, TM35_000182650, TM35_000191440, TM35_000172800, TM35_000162520, TM35_000122490, TM35_000122230, TM35_000091060, TM35_000101660, TM35_000081150, TM35_000081390, TM35_000071690, TM35_000071320, TM35_000071570, TM35_000074410, TM35_000074600, TM35_000051320, TM35_000064730, TM35_000075040, TM35_000053220, TM35_000053660, TM35_000034680, TM35_000021720, TM35_000012430, TM35_000011580 -> tRNA aminoacylation, and Ribose-phosphate pyrophosphokinase
TM35_000591030, TM35_000301230, TM35_000291230, TM35_000281740, TM35_000271000, TM35_000222060, TM35_000231710, TM35_000192680, TM35_000181920, TM35_000182650, TM35_000191440, TM35_000172800, TM35_000162520, TM35_000122490, TM35_000122230, TM35_000091060, TM35_000101660, TM35_000081150, TM35_000071690, TM35_000071320, TM35_000071570, TM35_000074410, TM35_000074600, TM35_000064730, TM35_000075040, TM35_000053220, TM35_000053660, TM35_000034680, TM35_000021720, TM35_000011580 -> tRNA aminoacylation, and OBG-type guanine nucleotide-binding (G) domain
TM35_000591030, TM35_000301230, TM35_000291230, TM35_000271000, TM35_000192680, TM35_000181920, TM35_000182650, TM35_000191440, TM35_000172800, TM35_000162520, TM35_000122490, TM35_000122230, TM35_000091060, TM35_000101660, TM35_000081150, TM35_000071690, TM35_000071570, TM35_000074410, TM35_000074600, TM35_000064730, TM35_000075040, TM35_000053220, TM35_000053660, TM35_000034680 -> tRNA aminoacylation
TM35_000301230, TM35_000271000, TM35_000182650, TM35_000191440, TM35_000172800, TM35_000162520, TM35_000122490, TM35_000122230, TM35_000101660, TM35_000081150, TM35_000071690, TM35_000071570, TM35_000074600, TM35_000064730, TM35_000075040, TM35_000053220, TM35_000053660, TM35_000034680 -> tRNA aminoacylation for protein translation
TM35_000301230, TM35_000271000, TM35_000182650, TM35_000191440, TM35_000101660, TM35_000081150, TM35_000071570, TM35_000075040, TM35_000053220, TM35_000034680 -> Cytosolic tRNA aminoacylation
TM35_000301230, TM35_000101660, TM35_000081150, TM35_000071570, TM35_000034680 -> Aminoacyl-tRNA synthetase, class Ia, and tRNA-binding domain
TM35_000172800, TM35_000162520, TM35_000071690, TM35_000064730, TM35_000053660 -> phenylalanyl-tRNA aminoacylation, and Class I and II aminoacyl-tRNA synthetase, tRNA-binding arm
TM35_000261670, TM35_000092890, TM35_000051800, TM35_000054430, TM35_000025280 -> Synthesis of diphthamide-EEF2
TM35_000461190, TM35_000321030, TM35_000281100, TM35_000252070, TM35_000241870, TM35_000241690, TM35_000162570, TM35_000073370, TM35_000053070, TM35_000014780 -> Recycling of eIF2:GDP, and Regulation of translation in response to stress
TM35_000321030, TM35_000252070, TM35_000241870, TM35_000241690, TM35_000053070 -> Eukaryotic translation initiation factor 2B complex
TM35_000331160, TM35_000272110, TM35_000262140, TM35_000262130, TM35_000272090, TM35_000272100, TM35_000222860, TM35_000191030, TM35_000192530, TM35_000091010, TM35_000092780, TM35_000062370, TM35_000031920, TM35_000021170, TM35_000031930, TM35_000025220 -> Mixed, incl. Zinc finger, RING-CH-type, and FKBP-type peptidyl-prolyl cis-trans isomerase
TM35_000191030, TM35_000192530, TM35_000091010, TM35_000021170, TM35_000031930, TM35_000025220 -> Zinc finger, NF-X1-type, and FKBP-type peptidyl-prolyl cis-trans isomerase
TM35_000331160, TM35_000272110, TM35_000262140, TM35_000262130, TM35_000272090, TM35_000272100, TM35_000222860 -> Nucleoplasmin-like domain, and Zinc finger, RING-CH-type
TM35_000721050, TM35_000391780, TM35_000381200, TM35_000381520, TM35_000371870, TM35_000371730, TM35_000271050, TM35_000251880, TM35_000241570, TM35_000232470, TM35_000221210, TM35_000212180, TM35_000231510, TM35_000201670, TM35_000211250, LSM4, TM35_000132300, TM35_000122980, TM35_000111820, TM35_000101120, TM35_000091340, TM35_000091420, TM35_000091960, TM35_000101080, TM35_000082540, TM35_000073180, TM35_000074480, TM35_000074510, TM35_000061990, TM35_000051480, TM35_000033190, TM35_000024480, TM35_000024830, TM35_000015440, TM35_000016720 -> Spliceosomal snRNP complex, and mRNA Splicing
TM35_000721050, TM35_000391780, TM35_000381520, TM35_000371870, TM35_000371730, TM35_000241570, TM35_000232470, TM35_000212180, TM35_000211250, TM35_000101120, TM35_000091340, TM35_000091960, TM35_000073180, TM35_000074480, TM35_000074510, TM35_000024480, TM35_000016720 -> U2 snRNP, and snRNA binding
TM35_000721050, TM35_000391780, TM35_000381520, TM35_000371870, TM35_000371730, TM35_000241570, TM35_000212180, TM35_000091340, TM35_000091960, TM35_000073180, TM35_000074480, TM35_000024480 -> U2 snRNP, and Catalytic step 1 spliceosome
TM35_000391780, TM35_000381520, TM35_000371870, TM35_000371730, TM35_000241570, TM35_000074480 -> U2 snRNP
TM35_000251880, TM35_000221210, TM35_000231510, LSM4, TM35_000132300, TM35_000122980, TM35_000111820, TM35_000101080, TM35_000082540, TM35_000061990, TM35_000024830 -> Spliceosomal tri-snRNP complex, and snRNP Sm proteins
TM35_000221210, TM35_000231510, LSM4, TM35_000132300, TM35_000111820, TM35_000061990 -> Spliceosomal tri-snRNP complex
TM35_001771010, TM35_002551010, TM35_000791100, TM35_000591200, TM35_000371610, TM35_000371260, TM35_000272250, TM35_000281050, TM35_000201840, TM35_000191870, TM35_000182290, TM35_000171170, TM35_000151350, TM35_000131050, TM35_000111640, TM35_000081120, TM35_000092380, TM35_000081600, TM35_000081090, TM35_000082150, TM35_000083270, TM35_000062400, TM35_000063350, TM35_000042800, TM35_000043140, TM35_000034350, TM35_000022750 -> Mixed, incl. Catalytic step 2 spliceosome, and DEAD-box helicase, OB fold
TM35_002551010, TM35_000791100, TM35_000591200, TM35_000371610, TM35_000371260, TM35_000272250, TM35_000201840, TM35_000191870, TM35_000182290, TM35_000171170, TM35_000151350, TM35_000131050, TM35_000111640, TM35_000081120, TM35_000092380, TM35_000081600, TM35_000082150, TM35_000062400, TM35_000063350, TM35_000042800, TM35_000022750 -> Catalytic step 2 spliceosome, and mRNA splicing, via spliceosome
TM35_000791100, TM35_000591200, TM35_000371260, TM35_000201840, TM35_000182290, TM35_000171170, TM35_000151350, TM35_000131050, TM35_000111640, TM35_000092380, TM35_000081600, TM35_000082150, TM35_000062400, TM35_000063350, TM35_000042800, TM35_000022750 -> Mixed, incl. Prp19 complex, and U5 snRNA binding
TM35_000791100, TM35_000371260, TM35_000201840, TM35_000171170, TM35_000131050, TM35_000092380, TM35_000081600, TM35_000082150, TM35_000063350, TM35_000042800, TM35_000022750 -> Prp19 complex, and U5 snRNA binding
TM35_000201840, TM35_000131050, TM35_000092380, TM35_000082150, TM35_000022750 -> Generation of catalytic spliceosome for first transesterification step, and Prp19 complex
TM35_000381220, TM35_000332170, TM35_000281290, TM35_000232590, TM35_000201790, TM35_000121630, TM35_000081360 -> Mixed, incl. SWAP/Surp superfamily, and G-patch domain
